Molybdopterin biosynthesis in Victivallales bacterium CCUG 44730

Genome GCA_002998355.1 (Other_Bacteria); 1 of 12 orthologous groups present.

- ThiF, Molybdopterin biosynthesis adenylyltransferase (COG0476; EC 2.7.7.80): C5Q97_12485 (AVM45471.1, 201 aa)
  [molybdopterin-synthase sulfur-carrier protein]-C-terminal Gly-Gly + ATP + H(+) = [molybdopterin-synthase sulfur-carrier protein]-C-terminal Gly-Gly-AMP + diphosphate
Not found in this genome: ModA (COG0725), ModB (COG4149), ModC (COG4148), MoaA (COG2896), MoaC (COG0315), MoaE (COG0314), MoaD (COG1977), MobA (COG0746), MobB (COG1763), MoeA (COG0303), MoaB (COG0521)
